L-alanine degradation via dehydrogenase pathway in Jiangella ureilytica

Class: Amino-acid degradation. Proteins placed by automatic annotation (unreviewed entries).

Sub-pathway: NH(3) and pyruvate from L-alanine
Step 1 of 1: alanine dehydrogenase (EC 1.4.1.1). Genes: ald (E1212_19705, A0A4R4RK26)
  L-alanine + NAD(+) + H2O = pyruvate + NH4(+) + NADH + H(+) [RHEA:18405]
